Organism: Roseinatronobacter ekhonensis. Proteins placed by automatic annotation (unreviewed entries).

Other members. Genes: pucL (ROE7235_00457, A0A3B0M3K5)

Pathway: urate degradation (purine metabolism) in Roseinatronobacter ekhonensis.
